MapMan bin: Protein modification > phosphorylation > TKL protein kinase superfamily > protein kinase (RKF3)
Species: Solanum tuberosum
Database: MapMan bin assignment (PLAZA 5.0)
Identifier: 18.4.1.23
Parent bin: Protein modification > phosphorylation > TKL protein kinase superfamily

Genes assigned to this bin (2):
- LOC102605637 (probable receptor-like protein kinase At1g11050)
- PGSC0003DMG400006022
